Gut microbiome atlas model msp_1036: Taurine and hypotaurine metabolism
Organism: unclassified Dialister (metagenomic species pangenome msp_1036)
3 reactions.
The model file names no subsystems; reactions are grouped by the subsystem or pathway that their identifiers have in BiGG, VMH, KEGG or MetaCyc, so a group may be only a fragment of its pathway.

- Phosphate + Acetyl-CoA + H+ <-> CoA + Acetylphosphate in the cytosol. Acetyl-CoA:orthophosphate acetyltransferase (EC 2.3.1.8), no gene assigned.
- 2-Oxoglutarate + Taurine <-> L-Glutamate + Sulfoacetaldehyde in the cytosol. Taurine:2-oxoglutarate aminotransferase (EC 2.6.1.55), no gene assigned.
- H2O + NAD + 3-Sulfinoalanine -> NADH + H+ + L-Cysteate in the cytosol. rxn01758, no gene assigned.